AGORA2 Lachnospiraceae nov ERR1022433: Glycerophospholipid metabolism (part 1 of 2)
Organism: Lachnospiraceae nov ERR1022433
161 reactions and 32 genes.
Reactions are grouped by the subsystem they have in other AGORA2 strains.

- 1,2-Dianteisoheptadecanoyl-sn-glycerol + UDPglucose <-> proton + Monoglucosyl-1,2 dianteisoheptadecanoylglycerol + UDP in the cytoplasm. anteisoheptadecanoyl-UDP-glucosyltransferase (monoglucosyl), encoded by ERR1022433.contigs.RAST.CDS.2173.
- Monoglucosyl-1,2 dianteisoheptadecanoylglycerol + UDPglucose <-> Diglucosyl-1,2 dianteisoheptadecanoylglycerol + proton + UDP in the cytoplasm. anteisoheptadecanoyl-UDP-glucosyltransferase (diglucosyl), encoded by ERR1022433.contigs.RAST.CDS.2173.
- 14-methyl-hexa-decanoyl-ACP + Coenzyme A <-> acyl carrier protein + fa12coa,Anteiso-C17:0 CoA Anteisoheptadecanoyl-CoA in the cytoplasm. 14-methyl-hexa-decanoyl-ACP[acyl-carrier-protein] transferase (EC 2.3.1.180), encoded by ERR1022433.contigs.RAST.CDS.1934.
- 2-methylbutanoyl-CoA(4-) + acyl carrier protein <-> 2-methylbutanoyl-ACP,2-methylbutyryl-ACP + Coenzyme A in the cytoplasm. 2-methylbutanoyl-CoA[acyl-carrier-protein] transferase (EC 2.3.1.180), encoded by ERR1022433.contigs.RAST.CDS.1934.
- 12-methyl-tetra-decanoyl-ACP + Coenzyme A <-> acyl carrier protein + fa4coa,Anteiso-C15:0 CoA Anteisopentadecanoyl-CoA in the cytoplasm. 12-methyl-tetra-decanoyl-ACP[acyl-carrier-protein] transferase (EC 2.3.1.180), encoded by ERR1022433.contigs.RAST.CDS.1934.
- acyl carrier protein + isobutyryl-CoA(4-) <-> 2-methylpropionyl-ACP,isobutyryl-ACP + Coenzyme A in the cytoplasm. 2-methylpropionyl-CoA[acyl-carrier-protein] transferase (EC 2.3.1.180), encoded by ERR1022433.contigs.RAST.CDS.1934.
- 14-methyl-pentadecanoyl-ACP + Coenzyme A <-> acyl carrier protein + fa6coa,Iso-C16:0 CoA Isohexadecanoyl-CoA in the cytoplasm. 14-methyl-pentadecanoyl-ACP[acyl-carrier-protein] transferase (EC 2.3.1.180), encoded by ERR1022433.contigs.RAST.CDS.1934.
- 15-methyl-hexa-decanoyl-ACP + Coenzyme A <-> acyl carrier protein + fa11coa, Iso-C17:0 CoA Isoheptadecanoyl-CoA in the cytoplasm. 15-methyl-hexa-decanoyl-ACP[acyl-carrier-protein] transferase (EC 2.3.1.180), encoded by ERR1022433.contigs.RAST.CDS.1934.
- 13-methyl-tetra-decanoyl-ACP + Coenzyme A <-> acyl carrier protein + fa3coa,Iso-C15:0 CoA Isopentadecanoyl-CoA in the cytoplasm. 13-methyl-tetra-decanoyl-ACP[acyl-carrier-protein] transferase (EC 2.3.1.180), encoded by ERR1022433.contigs.RAST.CDS.1934.
- 12-methyl-tridecanoyl-ACP + Coenzyme A <-> acyl carrier protein + fa1coa,Iso-C14:0 CoA Isotetradecanoyl-CoA in the cytoplasm. 12-methyl-tridecanoyl-ACP[acyl-carrier-protein] transferase (EC 2.3.1.180), encoded by ERR1022433.contigs.RAST.CDS.1934.
- acyl carrier protein + Isovaleryl-CoA <-> 3-methylbutanoyl-ACP,isovaleryl-ACP + Coenzyme A in the cytoplasm. 3-methylbutanoyl-CoA[acyl-carrier-protein] transferase (EC 2.3.1.180), encoded by ERR1022433.contigs.RAST.CDS.1934.
- Coenzyme A + Palmitoyl-ACP (n-C16:0ACP) <-> acyl carrier protein + Palmitoyl-CoA (n-C16:0CoA) in the cytoplasm. hexadecanoyl-ACP[acyl-carrier-protein] transferase (EC 2.3.1.180), encoded by ERR1022433.contigs.RAST.CDS.1934.
- Coenzyme A + Octadecanoyl-ACP (n-C18:0ACP) <-> acyl carrier protein + Stearoyl-CoA (n-C18:0CoA) in the cytoplasm. stearyl-ACP[acyl-carrier-protein] transferase (EC 2.3.1.180), encoded by ERR1022433.contigs.RAST.CDS.1934.
- Coenzyme A + Myristoyl-ACP (n-C14:0ACP) <-> acyl carrier protein + Tetradecanoyl-CoA (n-C14:0CoA) in the cytoplasm. tetradecanoyl-ACP[acyl-carrier-protein] transferase (EC 2.3.1.180), encoded by ERR1022433.contigs.RAST.CDS.1934.
- 1-tetradecanoyl-sn-glycerol 3-phosphate + Tetradecanoyl-CoA (n-C14:0CoA) -> Coenzyme A + 1,2-ditetradecanoyl-sn-glycerol 3-phosphate in the cytoplasm. myristoyl-1-acylglycerol-3-phosphate O-acyltransferase (EC 2.3.1.51), encoded by ERR1022433.contigs.RAST.CDS.1574 or ERR1022433.contigs.RAST.CDS.5299.
- CTP + proton + 1,2-ditetradecanoyl-sn-glycerol 3-phosphate -> CDP-1,2-ditetradecanoylglycerol + Diphosphate in the cytoplasm. CDP-diacylglycerol synthetase (n-C14:0) (EC 2.7.7.41), encoded by ERR1022433.contigs.RAST.CDS.4448.
- CDP-1,2-ditetradecanoylglycerol + Glycerol 3-phosphate -> CMP + proton + Phosphatidylglycerophosphate (ditetradecanoyl, n-C14:0) in the cytoplasm. Phosphatidylglycerol synthase (n-C14:0) (EC 2.7.8.5), encoded by ERR1022433.contigs.RAST.CDS.899 or ERR1022433.contigs.RAST.CDS.1912.
- CDP-1,2-ditetradecanoylglycerol + L-serine -> CMP + proton + phosphatidylserine (ditetradecanoyl, n-C14:0) in the cytoplasm. Phosphatidylserine syntase (n-C14:0) (EC 2.7.8.8), encoded by ERR1022433.contigs.RAST.CDS.1080.
- proton + phosphatidylserine (ditetradecanoyl, n-C14:0) -> Carbon dioxide + phosphatidylethanolamine (ditetradecanoyl, n-C14:0) in the cytoplasm. Phosphatidylserine decarboxylase (n-C14:0) (EC 4.1.1.65), encoded by ERR1022433.contigs.RAST.CDS.1079.
- 1-octadecanoyl-sn-glycerol 3-phosphate + Stearoyl-CoA (n-C18:0CoA) -> Coenzyme A + 1,2-dioctadecanoyl-sn-glycerol 3-phosphate in the cytoplasm. stearoyl-1-acylglycerol-3-phosphate O-acyltransferase (EC 2.3.1.51), encoded by ERR1022433.contigs.RAST.CDS.5299 or ERR1022433.contigs.RAST.CDS.1574.
- CTP + proton + 1,2-dioctadecanoyl-sn-glycerol 3-phosphate -> CDP-1,2-dioctadecanoylglycerol + Diphosphate in the cytoplasm. CDP-diacylglycerol synthetase (n-C18:0) (EC 2.7.7.41), encoded by ERR1022433.contigs.RAST.CDS.4448.
- CDP-1,2-dioctadecanoylglycerol + Glycerol 3-phosphate -> CMP + proton + Phosphatidylglycerophosphate (dioctadecanoyl, n-C18:0) in the cytoplasm. Phosphatidylglycerol synthase (n-C18:0) (EC 2.7.8.5), encoded by ERR1022433.contigs.RAST.CDS.1912 or ERR1022433.contigs.RAST.CDS.899.
- Water + Phosphatidylglycerophosphate (dioctadecanoyl, n-C18:0) -> Phosphatidylglycerol (dioctadecanoyl, n-C18:0) + hydrogenphosphate in the cytoplasm. phosphatidylglycerol phosphate phosphatase (n-C18:0) (EC 3.1.3.27), no gene assigned.
- 2 Phosphatidylglycerol (dioctadecanoyl, n-C18:0) <-> cardiolipin (tetraoctadecanoyl, n-C18:0) + Glycerol in the cytoplasm. stearoyl-cardiolipin synthase (EC 2.7.8.-), encoded by ERR1022433.contigs.RAST.CDS.5422 or ERR1022433.contigs.RAST.CDS.4442 or ERR1022433.contigs.RAST.CDS.131.
- 2 Phosphatidylglycerol (ditetradecanoyl, n-C14:0) <-> cardiolipin (tetratetradecanoyl, n-C14:0) + Glycerol in the cytoplasm. myristoyl-cardiolipin synthase (EC 2.7.8.-), encoded by ERR1022433.contigs.RAST.CDS.4442 or ERR1022433.contigs.RAST.CDS.131 or ERR1022433.contigs.RAST.CDS.5422.
- 2 Phosphatidylglycerol (dihexadecanoyl, n-C16:0) <-> cardiolipin (tetrahexadecanoyl, n-C16:0) + Glycerol in the cytoplasm. palmitoyl-cardiolipin synthase (EC 2.7.8.-), encoded by ERR1022433.contigs.RAST.CDS.5422 or ERR1022433.contigs.RAST.CDS.4442 or ERR1022433.contigs.RAST.CDS.131.
- 2 Phosphatidylglycerol (12-methyl-tetradecanoyl, anteiso-C15) <-> cardiolipin (12-methyl-tetradecanoyl, anteiso-C15) + Glycerol in the cytoplasm. anteisopentadecanoyl-cardiolipin synthase (EC 2.7.8.-), encoded by ERR1022433.contigs.RAST.CDS.4442 or ERR1022433.contigs.RAST.CDS.131 or ERR1022433.contigs.RAST.CDS.5422.
- 2 Phosphatidylglycerol (14-methyl-hexadecanoyl, anteiso-C17) <-> cardiolipin (14-methyl-hexadecanoyl, anteiso-C17) + Glycerol in the cytoplasm. anteisoheptadecanoyl-cardiolipin synthase (EC 2.7.8.-), encoded by ERR1022433.contigs.RAST.CDS.131 or ERR1022433.contigs.RAST.CDS.4442 or ERR1022433.contigs.RAST.CDS.5422.
- 2 Phosphatidylglycerol (12-methyltridecanoyl, iso-C14) <-> cardiolipin (12-methyl-tridecanoyl, iso-C14) + Glycerol in the cytoplasm. isotetradecanoyl-cardiolipin synthase (EC 2.7.8.-), encoded by ERR1022433.contigs.RAST.CDS.131 or ERR1022433.contigs.RAST.CDS.4442 or ERR1022433.contigs.RAST.CDS.5422.
- 2 Phosphatidylglycerol (13-methyltetradecanoyl, iso-C15) <-> cardiolipin (13-methyl-tetradecanoyl, iso-C15) + Glycerol in the cytoplasm. isopentadecanoyl-cardiolipin synthase (EC 2.7.8.-), encoded by ERR1022433.contigs.RAST.CDS.5422 or ERR1022433.contigs.RAST.CDS.131 or ERR1022433.contigs.RAST.CDS.4442.
- 2 Phosphatidylglycerol (14-methylpentadecanoyl, iso-C16) <-> cardiolipin (14-methyl-pentadecanoyl, iso-C16) + Glycerol in the cytoplasm. isohexadecanoyl-cardiolipin synthase (EC 2.7.8.-), encoded by ERR1022433.contigs.RAST.CDS.4442 or ERR1022433.contigs.RAST.CDS.131 or ERR1022433.contigs.RAST.CDS.5422.
- 2 Phosphatidylglycerol (15-methyl-hexadecanoyl, iso-C17) <-> cardiolipin (15-methyl-hexadecanoyl, iso-C17) + Glycerol in the cytoplasm. isoheptadecanoyl-cardiolipin synthase (EC 2.7.8.-), encoded by ERR1022433.contigs.RAST.CDS.4442 or ERR1022433.contigs.RAST.CDS.131 or ERR1022433.contigs.RAST.CDS.5422.
- Glycerol + Nicotinamide adenine dinucleotide -> glycerone + proton + Nicotinamide adenine dinucleotide - reduced in the cytoplasm. Glycerol dehydrogenase (EC 1.1.1.6), encoded by ERR1022433.contigs.RAST.CDS.1251 or ERR1022433.contigs.RAST.CDS.1223 or ERR1022433.contigs.RAST.CDS.2857 or ERR1022433.contigs.RAST.CDS.1248.
- ATP + glycerone -> ADP + Dihydroxyacetone phosphate + proton in the cytoplasm. dihydroxyacetone kinase (EC 2.7.1.29), encoded by ERR1022433.contigs.RAST.CDS.1531 or ERR1022433.contigs.RAST.CDS.1198 or ERR1022433.contigs.RAST.CDS.3308 or ERR1022433.contigs.RAST.CDS.1530 or ERR1022433.contigs.RAST.CDS.3307 or ERR1022433.contigs.RAST.CDS.1197.
- Dihydroxyacetone phosphate + Water -> glycerone + hydrogenphosphate in the cytoplasm. Alkaline Phosphatase (EC 3.1.3.1), encoded by ERR1022433.contigs.RAST.CDS.4085.
- Glycerol 3-phosphate + Nicotinamide adenine dinucleotide <-> Dihydroxyacetone phosphate + proton + Nicotinamide adenine dinucleotide - reduced in the cytoplasm. Glycerol-3-Phosphate Dehydrogenase (NAD) (EC 1.1.1.94), encoded by ERR1022433.contigs.RAST.CDS.1993.
- ATP + Glycerol -> ADP + Glycerol 3-phosphate + proton in the cytoplasm. Glycerol Kinase (EC 2.7.1.30), encoded by ERR1022433.contigs.RAST.CDS.4668 or ERR1022433.contigs.RAST.CDS.3851.
- Dodecanoyl-ACP (n-C12:0ACP) + Glycerol 3-phosphate -> 1-acyl-sn-glycerol 3-phosphate(2-) + acyl carrier protein in the cytoplasm. glycerol-3-phosphate acyltransferase (C12:0) (EC 2.3.1.15), encoded by ERR1022433.contigs.RAST.CDS.2057 and (ERR1022433.contigs.RAST.CDS.1994 or ERR1022433.contigs.RAST.CDS.2174).
- 1-acyl-sn-glycerol 3-phosphate(2-) + Dodecanoyl-ACP (n-C12:0ACP) -> acyl carrier protein + 1,2-didodecanoyl-sn-glycerol 3-phosphate in the cytoplasm. 1-tetradecanoyl-sn-glycerol 3-phosphate O-acyltransferase (n-C12:0) (EC 2.3.1.51), encoded by ERR1022433.contigs.RAST.CDS.1574 or ERR1022433.contigs.RAST.CDS.5299.
- CTP + proton + 1,2-didodecanoyl-sn-glycerol 3-phosphate -> CDP-1,2-didodecanoylglycerol + Diphosphate in the cytoplasm. CDP-diacylglycerol synthetase (n-C12:0) (EC 2.7.7.41), encoded by ERR1022433.contigs.RAST.CDS.4448.
- CDP-1,2-didodecanoylglycerol + Glycerol 3-phosphate -> CMP + proton + Phosphatidylglycerophosphate (didodecanoyl, n-C12:0) in the cytoplasm. Phosphatidylglycerol synthase (n-C12:0) (EC 2.7.8.5), encoded by ERR1022433.contigs.RAST.CDS.899 or ERR1022433.contigs.RAST.CDS.1912.
- CDP-1,2-didodecanoylglycerol + L-serine -> CMP + proton + phosphatidylserine (didodecanoyl, n-C12:0) in the cytoplasm. Phosphatidylserine syntase (n-C12:0) (EC 2.7.8.8), encoded by ERR1022433.contigs.RAST.CDS.1080.
- proton + phosphatidylserine (didodecanoyl, n-C12:0) -> Carbon dioxide + phosphatidylethanolamine (didodecanoyl, n-C12:0) in the cytoplasm. Phosphatidylserine decarboxylase (n-C12:0) (EC 4.1.1.65), encoded by ERR1022433.contigs.RAST.CDS.1079.
- 1-acyl-sn-glycerol 3-phosphate(2-) + Water -> laurate + Glycerol 3-phosphate + proton in the cytoplasm. Lysophospholipase L1 (2-acylglycerophosphotidate, n-C12:0) (EC 3.1.1.5), encoded by ERR1022433.contigs.RAST.CDS.436.
- Glycerol 3-phosphate + Myristoyl-ACP (n-C14:0ACP) -> 1-tetradecanoyl-sn-glycerol 3-phosphate + acyl carrier protein in the cytoplasm. glycerol-3-phosphate acyltransferase (C14:0) (EC 2.3.1.15), encoded by (ERR1022433.contigs.RAST.CDS.2174 or ERR1022433.contigs.RAST.CDS.1994) and ERR1022433.contigs.RAST.CDS.2057.
- 1-tetradecanoyl-sn-glycerol 3-phosphate + Myristoyl-ACP (n-C14:0ACP) -> acyl carrier protein + 1,2-ditetradecanoyl-sn-glycerol 3-phosphate in the cytoplasm. 1-tetradecanoyl-sn-glycerol 3-phosphate O-acyltransferase (n-C14:0) (EC 2.3.1.51), encoded by ERR1022433.contigs.RAST.CDS.1574 or ERR1022433.contigs.RAST.CDS.5299.
- 1-tetradecanoyl-sn-glycerol 3-phosphate + Water -> Glycerol 3-phosphate + proton + tetradecanoate (n-C14:0) in the cytoplasm. Lysophospholipase L1 (2-acylglycerophosphotidate, n-C14:0) (EC 3.1.1.5), encoded by ERR1022433.contigs.RAST.CDS.436.
- Glycerol 3-phosphate + cis-tetradec-7-enoyl-[acyl-carrier protein] (n-C14:1) -> 1-tetradec-7-enoyl-sn-glycerol 3-phosphate + acyl carrier protein in the cytoplasm. glycerol-3-phosphate acyltransferase (C14:1) (EC 2.3.1.15), encoded by ERR1022433.contigs.RAST.CDS.2057 and (ERR1022433.contigs.RAST.CDS.1994 or ERR1022433.contigs.RAST.CDS.2174).
- 1-tetradec-7-enoyl-sn-glycerol 3-phosphate + cis-tetradec-7-enoyl-[acyl-carrier protein] (n-C14:1) -> acyl carrier protein + 1,2-ditetradec-7-enoyl-sn-glycerol 3-phosphate in the cytoplasm. 1-tetradec-7-enoyl-sn-glycerol 3-phosphate O-acyltransferase (n-C14:1) (EC 2.3.1.51), encoded by ERR1022433.contigs.RAST.CDS.5299 or ERR1022433.contigs.RAST.CDS.1574.
- CTP + proton + 1,2-ditetradec-7-enoyl-sn-glycerol 3-phosphate -> CDP-1,2-ditetradec-7-enoylglycerol + Diphosphate in the cytoplasm. CDP-diacylglycerol synthetase (n-C14:1) (EC 2.7.7.41), encoded by ERR1022433.contigs.RAST.CDS.4448.
- CDP-1,2-ditetradec-7-enoylglycerol + Glycerol 3-phosphate -> CMP + proton + Phosphatidylglycerophosphate (ditetradec-7-enoyl, n-C14:1) in the cytoplasm. Phosphatidylglycerol synthase (n-C14:1) (EC 2.7.8.5), encoded by ERR1022433.contigs.RAST.CDS.1912 or ERR1022433.contigs.RAST.CDS.899.
- CDP-1,2-ditetradec-7-enoylglycerol + L-serine -> CMP + proton + phosphatidylserine (ditetradec-7-enoyl, n-C14:1) in the cytoplasm. Phosphatidylserine syntase (n-C14:1) (EC 2.7.8.8), encoded by ERR1022433.contigs.RAST.CDS.1080.
- proton + phosphatidylserine (ditetradec-7-enoyl, n-C14:1) -> Carbon dioxide + phosphatidylethanolamine (ditetradec-7-enoyl, n-C14:1) in the cytoplasm. Phosphatidylserine decarboxylase (n-C14:1) (EC 4.1.1.65), encoded by ERR1022433.contigs.RAST.CDS.1079.
- 1-tetradec-7-enoyl-sn-glycerol 3-phosphate + Water -> Glycerol 3-phosphate + proton + tetradecenoate (n-C14:1) in the cytoplasm. Lysophospholipase L1 (2-acylglycerophosphotidate, n-C14:1) (EC 3.1.1.5), encoded by ERR1022433.contigs.RAST.CDS.436.
- Glycerol 3-phosphate + Palmitoyl-ACP (n-C16:0ACP) -> 1-hexadecanoyl-sn-glycerol 3-phosphate + acyl carrier protein in the cytoplasm. glycerol-3-phosphate acyltransferase (C16:0) (EC 2.3.1.15), encoded by (ERR1022433.contigs.RAST.CDS.1994 or ERR1022433.contigs.RAST.CDS.2174) and ERR1022433.contigs.RAST.CDS.2057.
- 1-hexadecanoyl-sn-glycerol 3-phosphate + Palmitoyl-CoA (n-C16:0CoA) -> Coenzyme A + 1,2-dihexadecanoyl-sn-glycerol 3-phosphate in the cytoplasm. palmitoyl-1-acylglycerol-3-phosphate O-acyltransferase (EC 2.3.1.51), encoded by ERR1022433.contigs.RAST.CDS.1574 or ERR1022433.contigs.RAST.CDS.5299.
- CTP + proton + 1,2-dihexadecanoyl-sn-glycerol 3-phosphate -> CDP-1,2-dihexadecanoylglycerol + Diphosphate in the cytoplasm. CDP-diacylglycerol synthetase (n-C16:0) (EC 2.7.7.41), encoded by ERR1022433.contigs.RAST.CDS.4448.
- CDP-1,2-dihexadecanoylglycerol + Glycerol 3-phosphate -> CMP + proton + Phosphatidylglycerophosphate (dihexadecanoyl, n-C16:0) in the cytoplasm. Phosphatidylglycerol synthase (n-C16:0) (EC 2.7.8.5), encoded by ERR1022433.contigs.RAST.CDS.1912 or ERR1022433.contigs.RAST.CDS.899.
- CDP-1,2-dihexadecanoylglycerol + L-serine -> CMP + proton + phosphatidylserine (dihexadecanoyl, n-C16:0) in the cytoplasm. Phosphatidylserine syntase (n-C16:0) (EC 2.7.8.8), encoded by ERR1022433.contigs.RAST.CDS.1080.
- proton + phosphatidylserine (dihexadecanoyl, n-C16:0) -> Carbon dioxide + phosphatidylethanolamine (dihexadecanoyl, n-C16:0) in the cytoplasm. Phosphatidylserine decarboxylase (n-C16:0) (EC 4.1.1.65), encoded by ERR1022433.contigs.RAST.CDS.1079.
- 1-hexadecanoyl-sn-glycerol 3-phosphate + Palmitoyl-ACP (n-C16:0ACP) -> acyl carrier protein + 1,2-dihexadecanoyl-sn-glycerol 3-phosphate in the cytoplasm. 1-hexadecanoyl-sn-glycerol 3-phosphate O-acyltransferase (n-C16:0) (EC 2.3.1.51), encoded by ERR1022433.contigs.RAST.CDS.5299 or ERR1022433.contigs.RAST.CDS.1574.
- 1-hexadecanoyl-sn-glycerol 3-phosphate + Water -> Glycerol 3-phosphate + proton + Hexadecanoate (n-C16:0) in the cytoplasm. Lysophospholipase L1 (2-acylglycerophosphotidate, n-C16:0) (EC 3.1.1.5), encoded by ERR1022433.contigs.RAST.CDS.436.
- Glycerol 3-phosphate + cis-hexadec-9-enoyl-[acyl-carrier protein] (n-C16:1) -> 1-hexadec-9-enoyl-sn-glycerol 3-phosphate + acyl carrier protein in the cytoplasm. glycerol-3-phosphate acyltransferase (C16:1) (EC 2.3.1.15), encoded by (ERR1022433.contigs.RAST.CDS.2174 or ERR1022433.contigs.RAST.CDS.1994) and ERR1022433.contigs.RAST.CDS.2057.
- 1-hexadec-9-enoyl-sn-glycerol 3-phosphate + cis-hexadec-9-enoyl-[acyl-carrier protein] (n-C16:1) -> acyl carrier protein + 1,2-dihexadec-9-enoyl-sn-glycerol 3-phosphate in the cytoplasm. 1-hexadec-7-enoyl-sn-glycerol 3-phosphate O-acyltransferase (n-C16:1) (EC 2.3.1.51), encoded by ERR1022433.contigs.RAST.CDS.1574 or ERR1022433.contigs.RAST.CDS.5299.
- CTP + proton + 1,2-dihexadec-9-enoyl-sn-glycerol 3-phosphate -> CDP-1,2-dihexadec-9-enoylglycerol + Diphosphate in the cytoplasm. CDP-diacylglycerol synthetase (n-C16:1) (EC 2.7.7.41), encoded by ERR1022433.contigs.RAST.CDS.4448.
- CDP-1,2-dihexadec-9-enoylglycerol + Glycerol 3-phosphate -> CMP + proton + Phosphatidylglycerophosphate (dihexadec-9-enoyl, n-C16:1) in the cytoplasm. Phosphatidylglycerol synthase (n-C16:1) (EC 2.7.8.5), encoded by ERR1022433.contigs.RAST.CDS.899 or ERR1022433.contigs.RAST.CDS.1912.
- CDP-1,2-dihexadec-9-enoylglycerol + L-serine -> CMP + proton + phosphatidylserine (dihexadec-9-enoyl, n-C16:1) in the cytoplasm. Phosphatidylserine syntase (n-C16:1) (EC 2.7.8.8), encoded by ERR1022433.contigs.RAST.CDS.1080.
- proton + phosphatidylserine (dihexadec-9-enoyl, n-C16:1) -> Carbon dioxide + phosphatidylethanolamine (dihexadec-9enoyl, n-C16:1) in the cytoplasm. Phosphatidylserine decarboxylase (n-C16:1) (EC 4.1.1.65), encoded by ERR1022433.contigs.RAST.CDS.1079.
- 1-hexadec-9-enoyl-sn-glycerol 3-phosphate + Water -> Glycerol 3-phosphate + proton + Hexadecenoate (n-C16:1) in the cytoplasm. Lysophospholipase L1 (2-acylglycerophosphotidate, n-C16:1) (EC 3.1.1.5), encoded by ERR1022433.contigs.RAST.CDS.436.
- Glycerol 3-phosphate + Octadecanoyl-ACP (n-C18:0ACP) -> 1-octadecanoyl-sn-glycerol 3-phosphate + acyl carrier protein in the cytoplasm. glycerol-3-phosphate acyltransferase (C18:0) (EC 2.3.1.15), encoded by (ERR1022433.contigs.RAST.CDS.1994 or ERR1022433.contigs.RAST.CDS.2174) and ERR1022433.contigs.RAST.CDS.2057.
- 1-octadecanoyl-sn-glycerol 3-phosphate + Octadecanoyl-ACP (n-C18:0ACP) -> acyl carrier protein + 1,2-dioctadecanoyl-sn-glycerol 3-phosphate in the cytoplasm. 1-octadecanoyl-sn-glycerol 3-phosphate O-acyltransferase (n-C18:0) (EC 2.3.1.51), encoded by ERR1022433.contigs.RAST.CDS.1574 or ERR1022433.contigs.RAST.CDS.5299.
- 1-octadecanoyl-sn-glycerol 3-phosphate + Water -> Glycerol 3-phosphate + proton + octadecanoate (n-C18:0) in the cytoplasm. Lysophospholipase L1 (2-acylglycerophosphotidate, n-C18:0) (EC 3.1.1.5), encoded by ERR1022433.contigs.RAST.CDS.436.
- Glycerol 3-phosphate + cis-octadec-11-enoyl-[acyl-carrier protein] (n-C18:1) -> 1-octadec-11-enoyl-sn-glycerol 3-phosphate + acyl carrier protein in the cytoplasm. glycerol-3-phosphate acyltransferase (C18:1) (EC 2.3.1.15), encoded by (ERR1022433.contigs.RAST.CDS.2174 or ERR1022433.contigs.RAST.CDS.1994) and ERR1022433.contigs.RAST.CDS.2057.
- 1-octadec-11-enoyl-sn-glycerol 3-phosphate + cis-octadec-11-enoyl-[acyl-carrier protein] (n-C18:1) -> acyl carrier protein + 1,2-dioctadec-11-enoyl-sn-glycerol 3-phosphate in the cytoplasm. 1-octadec-7-enoyl-sn-glycerol 3-phosphate O-acyltransferase (n-C18:1) (EC 2.3.1.51), encoded by ERR1022433.contigs.RAST.CDS.5299 or ERR1022433.contigs.RAST.CDS.1574.
- CTP + proton + 1,2-dioctadec-11-enoyl-sn-glycerol 3-phosphate -> CDP-1,2-dioctadec-11-enoylglycerol + Diphosphate in the cytoplasm. CDP-diacylglycerol synthetase (n-C18:1) (EC 2.7.7.41), encoded by ERR1022433.contigs.RAST.CDS.4448.
- CDP-1,2-dioctadec-11-enoylglycerol + Glycerol 3-phosphate -> CMP + proton + Phosphatidylglycerophosphate (dioctadec-11-enoyl, n-C18:1) in the cytoplasm. Phosphatidylglycerol synthase (n-C18:1) (EC 2.7.8.5), encoded by ERR1022433.contigs.RAST.CDS.1912 or ERR1022433.contigs.RAST.CDS.899.
- CDP-1,2-dioctadec-11-enoylglycerol + L-serine -> CMP + proton + phosphatidylserine (dioctadec-11-enoyl, n-C18:1) in the cytoplasm. Phosphatidylserine syntase (n-C18:1) (EC 2.7.8.8), encoded by ERR1022433.contigs.RAST.CDS.1080.
- proton + phosphatidylserine (dioctadec-11-enoyl, n-C18:1) -> Carbon dioxide + phosphatidylethanolamine (dioctadec-11-enoyl, n-C18:1) in the cytoplasm. Phosphatidylserine decarboxylase (n-C18:1) (EC 4.1.1.65), encoded by ERR1022433.contigs.RAST.CDS.1079.
- 1-octadec-11-enoyl-sn-glycerol 3-phosphate + Water -> Glycerol 3-phosphate + proton + octadecenoate (n-C18:1) in the cytoplasm. Lysophospholipase L1 (2-acylglycerophosphotidate, n-C18:1) (EC 3.1.1.5), encoded by ERR1022433.contigs.RAST.CDS.436.
- fa4coa,Anteiso-C15:0 CoA Anteisopentadecanoyl-CoA + Glycerol 3-phosphate + proton -> 1-anteisopentadecanoyl-sn-glycerol 3-phosphate (12-methyl-tetradecanoyl, anteiso-C15) + Coenzyme A in the cytoplasm. anteisopentadecanoyl-glycerol-3-phosphate O-acyltransferase (EC 2.3.1.15), encoded by ERR1022433.contigs.RAST.CDS.2057 and (ERR1022433.contigs.RAST.CDS.1994 or ERR1022433.contigs.RAST.CDS.2174).
- 1-anteisopentadecanoyl-sn-glycerol 3-phosphate (12-methyl-tetradecanoyl, anteiso-C15) + fa4coa,Anteiso-C15:0 CoA Anteisopentadecanoyl-CoA -> Coenzyme A + proton + 1,2-dianteisopentadecanoyl-sn-glycerol 3-phosphate (12-methyl-tetradecanoyl, anteiso-C15) in the cytoplasm. anteisopentadecanoyl-1-acylglycerol-3-phosphate O-acyltransferase (EC 2.3.1.51), encoded by ERR1022433.contigs.RAST.CDS.5299 or ERR1022433.contigs.RAST.CDS.1574.
- CTP + proton + 1,2-dianteisopentadecanoyl-sn-glycerol 3-phosphate (12-methyl-tetradecanoyl, anteiso-C15) -> CDP-1,2-dianteisopentadecanoylglycerol (12-methyl-tetradecanoyl, anteiso-C15) + Diphosphate in the cytoplasm. anteisopentadecanoyl-phosphatidate cytidylyltransferase (EC 2.7.7.41), encoded by ERR1022433.contigs.RAST.CDS.4448.
- CDP-1,2-dianteisopentadecanoylglycerol (12-methyl-tetradecanoyl, anteiso-C15) + Glycerol 3-phosphate -> CMP + proton + Phosphatidylglycerophosphate (12-methyl-tetradecanoyl, anteiso-C15) in the cytoplasm. anteisopentadecanoyl-CDPdiacylglycerolsn-glycerol-3-phosphate 3-phosphatidyltransferase (EC 2.7.8.5), encoded by ERR1022433.contigs.RAST.CDS.899 or ERR1022433.contigs.RAST.CDS.1912.